# Multi-process regulation > TOR (Target Of Rapamycin) signalling > TOR kinase substrates > S6K-dependent protein translation regulator (MRF)

Organism: Triticum dicoccoides
Source: MapMan bin assignment (PLAZA 5.0)

Genes assigned to this bin (6):
- LOC119293806 (MA3 DOMAIN-CONTAINING TRANSLATION REGULATORY FACTOR 2-like)
- LOC119355511 (MA3 DOMAIN-CONTAINING TRANSLATION REGULATORY FACTOR 1-like)
- LOC119364659 (MA3 DOMAIN-CONTAINING TRANSLATION REGULATORY FACTOR 1-like)
- TRIDC4AG008670
- TRIDC7AG043810
- TRIDC7BG035090

Identifier: 27.10.2.2
Parent bin: Multi-process regulation > TOR (Target Of Rapamycin) signalling > TOR kinase substrates
